Organism: Actinomadura montaniterrae. Proteins placed by automatic annotation (unreviewed entries).

Sub-pathway: phenylpyruvate from prephenate
Step 1 of 1: prephenate dehydratase (EC 4.2.1.51). Genes: pheA (F9B16_36715, A0A6L3VMI6)
  prephenate + H(+) = 3-phenylpyruvate + CO2 + H2O [RHEA:21648]

Pathway: L-phenylalanine biosynthesis (amino-acid biosynthesis) in Actinomadura montaniterrae.
